One subsystem of 16bestgem Nannochloropsis gaditana, a genome-scale metabolic model of Microchloropsis gaditana: 4 reactions and 20 genes.

1. L-Phenylalanine carboxy-lyase
   L-phenylalanine + H+ → 2-phenylethylamine + CO2  (cytosol)
   Genes: (Naga_100463g6) or (Naga_100122g6)

2. phenylethylamine oxidase
   2-phenylethylamine + dioxygen + H2O → phenylacetaldehyde + ammonium + hydrogen peroxide  (cytosol)
   Genes: (Naga_100118g4) or (Naga_100019g39) or (Naga_100203g9) or (Naga_100058g20) or (Naga_100097g5) or (Naga_100008g14) or (Naga_100023g33)

3. aspartate aminotransferase
   L-phenylalanine + 2-oxoglutarate ⇌ 3-phenyl-2-oxopropanoate + L-glutamate  (cytosol)
   Genes: (Naga_100041g30 and Naga_100010g40) or (Naga_100017g28) or (Naga_100010g40) or (Naga_100003g167) or (Naga_100041g30) or (Naga_100144g10) or (Naga_100063g5) or (Naga_100027g55)

4. 2-oxo-3-phenylpropanoate dioxygenase
   3-phenyl-2-oxopropanoate + dioxygen → (2-hydroxyphenyl)acetate + CO2  (cytosol)
   Genes: (Naga_100291g3 and Naga_100113g9) or (Naga_100888g2 and Naga_100791g1) or (Naga_100888g2) or (Naga_100113g9) or (Naga_100291g3)

Genes: Naga_100463g6, Naga_100122g6, Naga_100041g30, Naga_100010g40, Naga_100017g28, Naga_100003g167, Naga_100144g10, Naga_100063g5, Naga_100027g55, Naga_100291g3, Naga_100113g9, Naga_100888g2, Naga_100791g1, Naga_100118g4, Naga_100019g39, Naga_100203g9, Naga_100058g20, Naga_100097g5, Naga_100008g14, Naga_100023g33

Subsystem: L-phenylalanine degradation IV (mammalian, via side chain)